Organism: Erigeron canadensis
Source: MapMan bin assignment (PLAZA 5.0)

Genes assigned to this bin (1):
- ECA233G5402

MapMan bin: RNA biosynthesis > RNA polymerase II-dependent transcription > transcription co-activation > MEDIATOR complex > head module > component MED20
Identifier: 15.3.4.4.1.7
Parent bin: RNA biosynthesis > RNA polymerase II-dependent transcription > transcription co-activation > MEDIATOR complex > head module
